One carbon pool by folate - Misgurnus anguillicaudatus (oriental weatherfish)
KEGG pathway manu00670
Organism: Misgurnus anguillicaudatus (oriental weatherfish) (Eukaryotes > Animals > Fishes > Cypriniformes)
The steps and any description are KEGG's general ones. This genome's genes are matched to them by orthology.
Class: Metabolism > Metabolism of cofactors and vitamins

## C1-unit interconversion, eukaryotes (module M00141, complete in this genome)
1. Tetrahydrofolate <=> 5,10-Methylenetetrahydrofolate. 5,10-Methylenetetrahydrofolate + Glycine + H2O <=> Tetrahydrofolate + L-Serine (R00945, EC 2.1.2.1). Catalysed by glycine hydroxymethyltransferase: shmt1 (129432747), shmt2 (141365762).
2. 5,10-Methylenetetrahydrofolate <=> 5,10-Methenyltetrahydrofolate. 5,10-Methylenetetrahydrofolate + NADP+ <=> 5,10-Methenyltetrahydrofolate + NADPH (R01220, EC 1.5.1.5). Catalysed by methylenetetrahydrofolate dehydrogenase (NADP+) / methenyltetrahydrofolate cyclohydrolase / formyltetrahydrofolate synthetase: mthfd1b (129426621). Alternatively: 5,10-Methylenetetrahydrofolate + NAD+ <=> 5,10-Methenyltetrahydrofolate + NADH (R01218, EC 1.5.1.15). Catalysed by methylenetetrahydrofolate dehydrogenase(NAD+) / 5,10-methenyltetrahydrofolate cyclohydrolase: mthfd2l (129414249), mthfd2 (129440791).
3. 5,10-Methenyltetrahydrofolate <=> 10-Formyltetrahydrofolate. 5,10-Methenyltetrahydrofolate + H2O <=> 10-Formyltetrahydrofolate + H+ (R01655, EC 3.5.4.9). Catalysed by methylenetetrahydrofolate dehydrogenase (NADP+) / methenyltetrahydrofolate cyclohydrolase / formyltetrahydrofolate synthetase: mthfd1b; methylenetetrahydrofolate dehydrogenase(NAD+) / 5,10-methenyltetrahydrofolate cyclohydrolase: mthfd2l, mthfd2.
4. 10-Formyltetrahydrofolate <=> Tetrahydrofolate. Tetrahydrofolate + Formate + ATP <=> ADP + Orthophosphate + 10-Formyltetrahydrofolate (R00943, EC 6.3.4.3). Catalysed by methylenetetrahydrofolate dehydrogenase (NADP+) / methenyltetrahydrofolate cyclohydrolase / formyltetrahydrofolate synthetase: mthfd1b; monofunctional C1-tetrahydrofolate synthase, mitochondrial: mthfd1l (129429518).

## Methionine degradation (module M00035, complete in this genome)
1. L-Methionine => S-Adenosyl-L-methionine. Orthophosphate + Diphosphate + S-Adenosyl-L-methionine <=> ATP + L-Methionine + H2O (R00177, EC 2.5.1.6). Catalysed by S-adenosylmethionine synthetase: mat1a (129415883), mat2b (129423139), mat2aa (129447204), mat2al (129447442).
2. S-Adenosyl-L-methionine => S-Adenosyl-L-homocysteine. S-Adenosyl-L-methionine + DNA cytosine <=> S-Adenosyl-L-homocysteine + 5-Methylcytosine in DNA (R04858, EC 2.1.1.37). Catalysed by DNA (cytosine-5)-methyltransferase 1: dnmt1 (129431037); DNA (cytosine-5)-methyltransferase 3: dnmt3ab (129417340), dnmt3aa (129429785), 141362517.
3. S-Adenosyl-L-homocysteine => L-Homocysteine. S-Adenosyl-L-homocysteine + H2O <=> Adenosine + L-Homocysteine (R00192, EC 3.13.2.1). Catalysed by adenosylhomocysteinase: ahcyl1 (129414690), ahcyl2b (129431812), ahcyl2a (129434397), ahcy (129450773).
4. L-Serine + L-Homocysteine => L-Cystathionine. L-Serine + L-Homocysteine <=> L-Cystathionine + H2O (R01290, EC 4.2.1.22). Catalysed by cystathionine beta-synthase: cbsb (129451753).

## Betaine biosynthesis, choline => betaine (module M00555, complete in this genome)
1. Choline => Betaine aldehyde. Choline + Acceptor <=> Betaine aldehyde + Reduced acceptor (R01025, EC 1.1.99.1). Catalysed by choline dehydrogenase: chdh (129414442).
2. Betaine aldehyde => Betaine. Betaine aldehyde + NAD+ + H2O <=> Betaine + NADH + 2 H+ (R02565, EC 1.2.1.8). Catalysed by aldehyde dehydrogenase family 7 member A1: aldh7a1 (129446086). Alternatively: Betaine aldehyde + NADP+ + H2O <=> Betaine + NADPH + 2 H+ (R02566, EC 1.2.1.8). Catalysed by aldehyde dehydrogenase family 7 member A1: aldh7a1.

## Betaine metabolism, animals, betaine => glycine (module M00974, complete in this genome)
1. Betaine => N,N-Dimethylglycine. Betaine + L-Homocysteine <=> N,N-Dimethylglycine + L-Methionine (R02821, EC 2.1.1.5). Catalysed by betaine-homocysteine S-methyltransferase: bhmt (129423064).
2. N,N-Dimethylglycine => Sarcosine. N,N-Dimethylglycine + Tetrahydrofolate + Electron-transferring flavoprotein <=> Sarcosine + 5,10-Methylenetetrahydrofolate + Reduced electron-transferring flavoprotein (R01565, EC 1.5.8.4). Catalysed by dimethylglycine dehydrogenase: dmgdh (129423062).
3. Sarcosine => Glycine. Sarcosine + Tetrahydrofolate + Electron-transferring flavoprotein <=> Glycine + 5,10-Methylenetetrahydrofolate + Reduced electron-transferring flavoprotein (R00611, EC 1.5.8.3). Catalysed by sarcosine dehydrogenase: sardh (129447250).

## Further reactions
L-Cystathionine => L-Cysteine. L-Cystathionine + H2O <=> L-Cysteine + Ammonia + 2-Oxobutanoate (R01001, EC 4.4.1.1). Catalysed by cystathionine gamma-lyase: 129450573.
5-Methyltetrahydrofolate <=> Tetrahydrofolate. 5-Methyltetrahydrofolate + L-Homocysteine <=> Tetrahydrofolate + L-Methionine (R00946, EC 2.1.1.13). Catalysed by 5-methyltetrahydrofolate--homocysteine methyltransferase: mtr (129420711).
Tetrahydrofolate <=> 5,10-Methylenetetrahydrofolate. [Protein]-S8-aminomethyldihydrolipoyllysine + Tetrahydrofolate <=> Dihydrolipoylprotein + 5,10-Methylenetetrahydrofolate + Ammonia (R04125, EC 2.1.2.10). Catalysed by glycine cleavage system T protein (aminomethyltransferase): amt (141363956).
5,10-Methylenetetrahydrofolate => 5-Methyltetrahydrofolate. 5-Methyltetrahydrofolate + NADP+ <=> 5,10-Methylenetetrahydrofolate + NADPH + H+ (R01224, EC 1.5.1.53). Catalysed by methylenetetrahydrofolate reductase (NADPH): mthfr (129414952).
5,10-Methylenetetrahydrofolate <=> Dihydrofolate. dUMP + 5,10-Methylenetetrahydrofolate <=> Dihydrofolate + dTMP (R02101, EC 2.1.1.45). Catalysed by thymidylate synthase: tyms (129453188).
Dihydrofolate <=> Tetrahydrofolate. Tetrahydrofolate + NAD+ <=> Dihydrofolate + NADH + H+ (R00936, EC 1.5.1.3). Catalysed by dihydrofolate reductase: 129419706, dhfr (129440067).
Dihydrofolate <=> Tetrahydrofolate. Tetrahydrofolate + NADP+ <=> Dihydrofolate + NADPH + H+ (R00939, EC 1.5.1.3). Catalysed by dihydrofolate reductase: 129419706, dhfr.
5,10-Methenyltetrahydrofolate => Folinic acid. Folinic acid <=> 5,10-Methenyltetrahydrofolate + H2O (R02300, EC 2.1.2.10). Catalysed by glycine cleavage system T protein (aminomethyltransferase): amt.
Folinic acid => 5,10-Methenyltetrahydrofolate. ATP + Folinic acid + H+ <=> ADP + Orthophosphate + 5,10-Methenyltetrahydrofolate (R02301, EC 6.3.3.2). Catalysed by 5-formyltetrahydrofolate cyclo-ligase: mthfs (129422250).
5,10-Methenyltetrahydrofolate <=> 5-Formiminotetrahydrofolate. 5-Formiminotetrahydrofolate + H+ <=> 5,10-Methenyltetrahydrofolate + Ammonia (R02302, EC 4.3.1.4). Catalysed by glutamate formiminotransferase / formiminotetrahydrofolate cyclodeaminase: 129452655, ftcd (129454253).
5-Formiminotetrahydrofolate <=> Tetrahydrofolate. 5-Formiminotetrahydrofolate + L-Glutamate <=> Tetrahydrofolate + N-Formimino-L-glutamate (R02287, EC 2.1.2.5). Catalysed by glutamate formiminotransferase / formiminotetrahydrofolate cyclodeaminase: 129452655, ftcd.
5,10-Methenyltetrahydrofolate => Tetrahydrofolate. 5'-Phosphoribosylglycinamide + 5,10-Methenyltetrahydrofolate + H2O <=> 5'-Phosphoribosyl-N-formylglycinamide + Tetrahydrofolate (R04326, EC 2.1.2.2). Catalysed by phosphoribosylamine--glycine ligase / phosphoribosylglycinamide formyltransferase / phosphoribosylformylglycinamidine cyclo-ligase: gart (129445126).
Folinic acid => Tetrahydrofolate. Folinic acid + L-Glutamate <=> Tetrahydrofolate + N-Formyl-L-glutamate (R03189, EC 2.1.2.5). Catalysed by glutamate formiminotransferase / formiminotetrahydrofolate cyclodeaminase: 129452655, ftcd.
10-Formyltetrahydrofolate => Tetrahydrofolate. 10-Formyltetrahydrofolate + NADP+ + H2O <=> Tetrahydrofolate + CO2 + NADPH + H+ (R00941, EC 1.5.1.6). Catalysed by formyltetrahydrofolate dehydrogenase: aldh1l2 (129431841).
10-Formyltetrahydrofolate <=> Tetrahydrofolate. 10-Formyltetrahydrofolate + 5'-Phosphoribosylglycinamide <=> Tetrahydrofolate + 5'-Phosphoribosyl-N-formylglycinamide (R04325, EC 2.1.2.2). Catalysed by phosphoribosylamine--glycine ligase / phosphoribosylglycinamide formyltransferase / phosphoribosylformylglycinamidine cyclo-ligase: gart.
10-Formyltetrahydrofolate <=> Tetrahydrofolate. 10-Formyltetrahydrofolate + 1-(5'-Phosphoribosyl)-5-amino-4-imidazolecarboxamide <=> Tetrahydrofolate + 1-(5'-Phosphoribosyl)-5-formamido-4-imidazolecarboxamide (R04560, EC 2.1.2.3). Catalysed by phosphoribosylaminoimidazolecarboxamide formyltransferase / IMP cyclohydrolase: atic (129445062).
Glycine + S-Adenosyl-L-methionine => Sarcosine + S-Adenosyl-L-homocysteine. S-Adenosyl-L-methionine + Glycine <=> S-Adenosyl-L-homocysteine + Sarcosine (R00367, EC 2.1.1.20). Catalysed by glycine N-methyltransferase: gnmt (141365282).
L-Homocysteine => L-Methionine. S-Methyl-L-methionine + L-Homocysteine <=> 2 L-Methionine (R11063, EC 2.1.1.10). Catalysed by homocysteine S-methyltransferase: 129450620.
Folate => Tetrahydrofolate. Tetrahydrofolate + 2 NAD+ <=> Folate + 2 NADH + 2 H+ (R00937, EC 1.5.1.3). Catalysed by dihydrofolate reductase: 129419706, dhfr.
Folate => Tetrahydrofolate. Tetrahydrofolate + 2 NADP+ <=> Folate + 2 NADPH + 2 H+ (R00940, EC 1.5.1.3). Catalysed by dihydrofolate reductase: 129419706, dhfr.
Folate <=> Dihydrofolate. Dihydrofolate + NAD+ <=> Folate + NADH + H+ (R02235, EC 1.5.1.3). Catalysed by dihydrofolate reductase: 129419706, dhfr.
Folate <=> Dihydrofolate. Dihydrofolate + NADP+ <=> Folate + NADPH + H+ (R02236, EC 1.5.1.3). Catalysed by dihydrofolate reductase: 129419706, dhfr.

## Other genes on the map
gldc (129441043): glycine cleavage system P protein (glycine dehydrogenase) [K00281; EC 1.4.4.2]
dld (129434140): dihydrolipoyl dehydrogenase, mitochondrial [K00382; EC 1.8.1.4]
gcsha (129418776): glycine cleavage system H protein [K02437]
gcshb (129450475): glycine cleavage system H protein [K02437]

## Modules complete in this genome
Methionine degradation (M00035)
C1-unit interconversion, eukaryotes (M00141)
Cysteine biosynthesis, homocysteine + serine => cysteine (M00338)
Betaine biosynthesis, choline => betaine (M00555)
Glycine cleavage system (M00621)
Betaine metabolism, animals, betaine => glycine (M00974)
